Pathway: Glycine, serine and threonine metabolism - Paludisphaera borealis
KEGG pathway pbor00260
Organism: Paludisphaera borealis (Prokaryotes > Bacteria > Planctomycetota > Paludisphaera)
The steps and any description are KEGG's general ones. This genome's genes are matched to them by orthology.
Class: Metabolism > Amino acid metabolism

Serine is derived from 3-phospho-D-glycerate, an intermediate of glycolysis, and glycine is derived from serine. Threonine is an essential amino acid, which animals cannot synthesize. In bacteria and plants, threonine is derived from aspartate.

## Glycine cleavage system (module M00621, complete in this genome)
1. Glycine + Lipoylprotein <=> [Protein]-S8-aminomethyldihydrolipoyllysine + CO2 (R03425, EC 1.4.4.2). Catalysed by glycine cleavage system P protein (glycine dehydrogenase) subunit 1: gcvPA (BSF38_01785); glycine cleavage system P protein (glycine dehydrogenase) subunit 2: gcvPB (BSF38_01786).
2. [Protein]-S8-aminomethyldihydrolipoyllysine + Tetrahydrofolate <=> Dihydrolipoylprotein + 5,10-Methylenetetrahydrofolate + Ammonia (R04125, EC 2.1.2.10). Catalysed by glycine cleavage system T protein (aminomethyltransferase): gcvT_1 (BSF38_01783).
3. Dihydrolipoylprotein => Lipoylprotein. Dihydrolipoylprotein + NAD+ <=> Lipoylprotein + NADH + H+ (R03815, EC 1.8.1.4). Catalysed by dihydrolipoyl dehydrogenase: lpd3_2 (BSF38_05552), lpd3_1 (BSF38_04416).
4. From the substrate of step 2: Glycine + Tetrahydrofolate => Ammonia + 5,10-Methylenetetrahydrofolate. Glycine + Tetrahydrofolate + NAD+ <=> 5,10-Methylenetetrahydrofolate + Ammonia + CO2 + NADH + H+ (R01221, EC 1.4.1.27). Catalysed by glycine cleavage system P protein (glycine dehydrogenase) subunit 1: gcvPA; glycine cleavage system P protein (glycine dehydrogenase) subunit 2: gcvPB; dihydrolipoyl dehydrogenase: lpd3_2, lpd3_1; glycine cleavage system T protein (aminomethyltransferase): gcvT_1; glycine cleavage system H protein: gcvH (BSF38_01784).

## Cysteine biosynthesis, homocysteine + serine => cysteine (module M00338, complete in this genome)
1. L-Serine + L-Homocysteine => L-Cystathionine. L-Serine + L-Homocysteine <=> L-Cystathionine + H2O (R01290, EC 4.2.1.22). Catalysed by cystathionine beta-synthase: cbs (BSF38_05618).
2. L-Cystathionine <=> L-Cysteine. L-Cystathionine + H2O <=> L-Cysteine + Ammonia + 2-Oxobutanoate (R01001, EC 4.4.1.1). Catalysed by cystathionine gamma-lyase: metC (BSF38_05619); cystathionine gamma-lyase / homocysteine desulfhydrase: mccB (BSF38_05025).

## Threonine biosynthesis, aspartate => homoserine => threonine (module M00018, partly present)
1. L-Aspartate => 4-Phospho-L-aspartate. ATP + L-Aspartate <=> ADP + 4-Phospho-L-aspartate (R00480, EC 2.7.2.4). Catalysed by aspartate kinase: BSF38_03091.
2. 4-Phospho-L-aspartate => L-Aspartate 4-semialdehyde. L-Aspartate 4-semialdehyde + Orthophosphate + NADP+ <=> 4-Phospho-L-aspartate + NADPH + H+ (R02291, EC 1.2.1.11). Catalysed by aspartate-semialdehyde dehydrogenase: asd (BSF38_04755).
3. L-Aspartate 4-semialdehyde <=> L-Homoserine. L-Homoserine + NAD+ <=> L-Aspartate 4-semialdehyde + NADH + H+ (R01773, EC 1.1.1.3). Catalysed by homoserine dehydrogenase: hom (BSF38_00878). Alternatively: L-Homoserine + NADP+ <=> L-Aspartate 4-semialdehyde + NADPH + H+ (R01775, EC 1.1.1.3). Catalysed by homoserine dehydrogenase: hom.
4. L-Homoserine => O-Phospho-L-homoserine. Reaction R01771. No gene is listed for this step.
5. O-Phospho-L-homoserine => L-Threonine. O-Phospho-L-homoserine + H2O <=> L-Threonine + Orthophosphate (R01466, EC 4.2.3.1). Catalysed by threonine synthase: thrC_2 (BSF38_01583), thrC_3 (BSF38_02544), thrC_1 (BSF38_01397).

## Betaine degradation, bacteria, betaine => pyruvate (module M00975, partly present)
1. Betaine => N,N-Dimethylglycine. Reaction R13016. No gene is listed for this step.
2. N,N-Dimethylglycine => Sarcosine. Reaction R01564 or R01565 or R13028. No gene is listed for this step.
3. Sarcosine => Glycine. Sarcosine + H2O + Oxygen <=> Glycine + Formaldehyde + Hydrogen peroxide (R00610, EC 1.5.3.1). Catalysed by sarcosine oxidase: soxA (BSF38_02375).
4. Glycine <=> L-Serine. 5,10-Methylenetetrahydrofolate + Glycine + H2O <=> Tetrahydrofolate + L-Serine (R00945, EC 2.1.2.1). Catalysed by glycine hydroxymethyltransferase: glyA (BSF38_01036).
5. L-Serine => Pyruvate. L-Serine <=> Pyruvate + Ammonia (R00220, EC 4.3.1.17, 4.3.1.19). Catalysed by L-serine dehydratase: sdaB (BSF38_03299); threonine dehydratase: ilvA (BSF38_02818), tdcB (BSF38_01089).

## Further reactions
* N(alpha)-Acetyl-L-2,4-diaminobutyrate => L-2,4-Diaminobutanoate. N(alpha)-Acetyl-L-2,4-diaminobutyrate + H2O <=> L-2,4-Diaminobutanoate + Acetate (R09801, EC 3.5.1.125). Catalysed by N2-acetyl-L-2,4-diaminobutanoate deacetylase: doeB (BSF38_00443).
* 3-Phospho-D-glycerate <=> 3-Phosphonooxypyruvate. 3-Phospho-D-glycerate + NAD+ <=> 3-Phosphonooxypyruvate + NADH + H+ (R01513, EC 1.1.1.95). Catalysed by D-3-phosphoglycerate dehydrogenase / 2-oxoglutarate reductase: serA (BSF38_00051), BSF38_04668.
* (2S,3S)-2-Acetamido-3-hydroxy-4-aminobutyrate => 4-Amino-L-allothreonine. (2S,3S)-2-Acetamido-3-hydroxy-4-aminobutyrate + H2O <=> 4-Amino-L-allothreonine + Acetate (R13639, EC 3.5.1.125). Catalysed by N2-acetyl-L-2,4-diaminobutanoate deacetylase: doeB.
* L-Threonine <=> Glycine. L-Threonine <=> Glycine + Acetaldehyde (R00751, EC 4.1.2.48). Catalysed by threonine aldolase: ltaA (BSF38_04362).
* Glycine <=> L-2-Amino-3-oxobutanoic acid. Acetyl-CoA + Glycine <=> CoA + L-2-Amino-3-oxobutanoic acid (R00371, EC 2.3.1.29). Catalysed by glycine C-acetyltransferase: BSF38_05257.
* Aminoacetone => Methylglyoxal. Aminoacetone + H2O + Oxygen <=> Methylglyoxal + Ammonia + Hydrogen peroxide (R02529, EC 1.4.3.21, 1.4.3.4). Catalysed by monoamine oxidase: puo (BSF38_02596); primary-amine oxidase: maoII_2 (BSF38_05460), maoII_1 (BSF38_03571).
* Glycine <=> L-Allothreonine. L-Allothreonine <=> Glycine + Acetaldehyde (R06171, EC 4.1.2.48). Catalysed by threonine aldolase: ltaA.
* L-Threonine => 2-Oxobutanoate. L-Threonine <=> 2-Oxobutanoate + Ammonia (R00996, EC 4.3.1.19). Catalysed by threonine dehydratase: ilvA, tdcB.
* L-Serine => L-Cysteine. L-Serine + Hydrogen sulfide <=> L-Cysteine + H2O (R00891, EC 4.2.1.22). Catalysed by cystathionine beta-synthase: cbs.
* L-Serine => L-Tryptophan. L-Serine + Indoleglycerol phosphate <=> L-Tryptophan + D-Glyceraldehyde 3-phosphate + H2O (R02722, EC 4.2.1.20). Catalysed by tryptophan synthase alpha chain: trpA (BSF38_02634); tryptophan synthase beta chain: trpB (BSF38_02635).
* D-Glycerate <=> Hydroxypyruvate. D-Glycerate + NAD+ <=> Hydroxypyruvate + NADH + H+ (R01388, EC 1.1.1.29). Catalysed by glycerate dehydrogenase: hprA_1 (BSF38_00861).
* D-Glycerate => 2-Phospho-D-glycerate. D-Glycerate + ATP <=> 2-Phospho-D-glycerate + ADP (R08572, EC 2.7.1.165). Catalysed by glycerate 2-kinase: garK (BSF38_04965).
* 2-Phospho-D-glycerate <=> 3-Phospho-D-glycerate (R01518, EC 5.4.2.11, 5.4.2.12). Catalysed by 2,3-bisphosphoglycerate-dependent phosphoglycerate mutase: gpmA (BSF38_10033); 2,3-bisphosphoglycerate-dependent phosphoglycerate mutase: pspA_2 (BSF38_04183); 2,3-bisphosphoglycerate-independent phosphoglycerate mutase: BSF38_00879.

## Compounds on the reference map, across all species
CO2; Ammonia; Pyruvate; Glycine; Glyoxylate; L-Aspartate; L-Serine; L-Tryptophan; L-Cysteine; Tetrahydrofolate; 2-Oxobutanoate; Choline; 5,10-Methylenetetrahydrofolate; Hydroxypyruvate; L-Threonine; 3-Phospho-D-glycerate; Sarcosine; D-Glycerate; L-Homoserine; Creatine; 5-Aminolevulinate; L-Aspartate 4-semialdehyde; Methylglyoxal; Betaine aldehyde; Guanidinoacetate; 2-Phospho-D-glycerate; Betaine; D-Serine; 1,3-Diaminopropane; O-Phospho-L-serine; N,N-Dimethylglycine; O-Phospho-L-homoserine; [Protein]-S8-aminomethyldihydrolipoyllysine; Aminoacetone; Lipoylprotein; L-Cystathionine; Phosphatidylserine; Dihydrolipoylprotein; 4-Phospho-L-aspartate; (R)-1-Aminopropan-2-ol; 3-Phosphonooxypyruvate; L-2,4-Diaminobutanoate; L-2-Amino-3-oxobutanoic acid; L-Allothreonine; Ectoine; N(gamma)-Acetyldiaminobutyrate; 5-Hydroxyectoine; N(alpha)-Acetyl-L-2,4-diaminobutyrate

## Modules complete in this genome
* Cysteine biosynthesis, homocysteine + serine => cysteine (M00338)
* Glycine cleavage system (M00621)

## Related pathways
* Glycolysis / Gluconeogenesis; Citrate cycle (TCA cycle); Purine metabolism; Alanine, aspartate and glutamate metabolism; Cysteine and methionine metabolism; Valine, leucine and isoleucine biosynthesis; Lysine biosynthesis; Arginine and proline metabolism; Cyanoamino acid metabolism; D-Amino acid metabolism; Glycerophospholipid metabolism; Sphingolipid metabolism; Pyruvate metabolism; Glyoxylate and dicarboxylate metabolism; Propanoate metabolism; Methane metabolism; Porphyrin metabolism; Sulfur metabolism
